IMP biosynthesis via de novo pathway in Luteipulveratus mongoliensis

Class: Purine metabolism. Proteins placed by automatic annotation (unreviewed entries).

Sub-pathway: IMP from 5-formamido-1-(5-phospho-D-ribosyl)imidazole-4-carboxamide
Step 1 of 1: IMP cyclohydrolase (EC 3.5.4.10); phosphoribosylaminoimidazolecarboxamide formyltransferase (EC 2.1.2.3). Genes: purH (VV02_09790, A0A0K1JHL2)
  IMP + H2O = 5-formamido-1-(5-phospho-D-ribosyl)imidazole-4-carboxamide [RHEA:18445]
  (6R)-10-formyltetrahydrofolate + 5-amino-1-(5-phospho-beta-D-ribosyl)imidazole-4-carboxamide = 5-formamido-1-(5-phospho-D-ribosyl)imidazole-4-carboxamide + (6S)-5,6,7,8-tetrahydrofolate [RHEA:22192]

Sub-pathway: N(1)-(5-phospho-D-ribosyl)glycinamide from 5-phospho-alpha-D-ribose 1-diphosphate
Step 1 of 2: amidophosphoribosyltransferase (EC 2.4.2.14). Genes: purF (VV02_06470, A0A0K1JG59)
  5-phospho-beta-D-ribosylamine + L-glutamate + diphosphate = 5-phospho-alpha-D-ribose 1-diphosphate + L-glutamine + H2O [RHEA:14905]
Step 2 of 2: phosphoribosylamine--glycine ligase (EC 6.3.4.13). Genes: purD (VV02_06320, A0A0K1JFT0)
  5-phospho-beta-D-ribosylamine + glycine + ATP = N(1)-(5-phospho-beta-D-ribosyl)glycinamide + ADP + phosphate + H(+) [RHEA:17453]

Sub-pathway: N(2)-formyl-N(1)-(5-phospho-D-ribosyl)glycinamide from N(1)-(5-phospho-D-ribosyl)glycinamide (10-formyl THF route)
Step 1 of 1: phosphoribosylglycinamide formyltransferase 1 (EC 2.1.2.2). Genes: purN (VV02_09785, A0A0K1JH97)
  N(1)-(5-phospho-beta-D-ribosyl)glycinamide + (6R)-10-formyltetrahydrofolate = N(2)-formyl-N(1)-(5-phospho-beta-D-ribosyl)glycinamide + (6S)-5,6,7,8-tetrahydrofolate + H(+) [RHEA:15053]

Sub-pathway: 5-amino-1-(5-phospho-D-ribosyl)imidazole from N(2)-formyl-N(1)-(5-phospho-D-ribosyl)glycinamide
Step 1 of 2: phosphoribosylformylglycinamidine synthase (EC 6.3.5.3). Genes: purL (VV02_06360, A0A0K1JG46)
  N(2)-formyl-N(1)-(5-phospho-beta-D-ribosyl)glycinamide + L-glutamine + ATP + H2O = 2-formamido-N(1)-(5-O-phospho-beta-D-ribosyl)acetamidine + L-glutamate + ADP + phosphate + H(+) [RHEA:17129]
Step 2 of 2: phosphoribosylformylglycinamidine cyclo-ligase (EC 6.3.3.1). Genes: purM (VV02_06475, A0A0K1JFV6)
  2-formamido-N(1)-(5-O-phospho-beta-D-ribosyl)acetamidine + ATP = 5-amino-1-(5-phospho-beta-D-ribosyl)imidazole + ADP + phosphate + H(+) [RHEA:23032]

Sub-pathway: 5-amino-1-(5-phospho-D-ribosyl)imidazole-4-carboxylate from 5-amino-1-(5-phospho-D-ribosyl)imidazole (N5-CAIR route)
Step 1 of 2: 5-(carboxyamino)imidazole ribonucleotide synthase (EC 6.3.4.18). Genes: purK (VV02_10455, A0A0K1JQ18)
  5-amino-1-(5-phospho-beta-D-ribosyl)imidazole + hydrogencarbonate + ATP = 5-carboxyamino-1-(5-phospho-D-ribosyl)imidazole + ADP + phosphate + 2 H(+) [RHEA:19317]
Step 2 of 2: 5-(carboxyamino)imidazole ribonucleotide mutase (EC 5.4.99.18). Genes: purE (VV02_10460, A0A0K1JQF0)
  5-carboxyamino-1-(5-phospho-D-ribosyl)imidazole + H(+) = 5-amino-1-(5-phospho-D-ribosyl)imidazole-4-carboxylate [RHEA:13193]

Sub-pathway: 5-amino-1-(5-phospho-D-ribosyl)imidazole-4-carboxamide from 5-amino-1-(5-phospho-D-ribosyl)imidazole-4-carboxylate
Step 1 of 2: phosphoribosylaminoimidazolesuccinocarboxamide synthase (EC 6.3.2.6). Genes: purC (VV02_06530, A0A0K1JG69)
  5-amino-1-(5-phospho-D-ribosyl)imidazole-4-carboxylate + L-aspartate + ATP = (2S)-2-[5-amino-1-(5-phospho-beta-D-ribosyl)imidazole-4-carboxamido]succinate + ADP + phosphate + 2 H(+) [RHEA:22628]
Step 2 of 2: adenylosuccinate lyase (EC 4.3.2.2). Genes: VV02_25560 (A0A0K1JNY9)
  (2S)-2-[5-amino-1-(5-phospho-beta-D-ribosyl)imidazole-4-carboxamido]succinate = 5-amino-1-(5-phospho-beta-D-ribosyl)imidazole-4-carboxamide + fumarate [RHEA:23920]
  N(6)-(1,2-dicarboxyethyl)-AMP = fumarate + AMP [RHEA:16853]
